Organism: Tarenaya hassleriana
Source: MapMan bin assignment (PLAZA 5.0)

Genes assigned to this bin (5):
THA.LOC104802566, THA.LOC104816069, THA.LOC104808126, THA.LOC104821762, THA.LOC104820229

MapMan bin: Cell cycle organisation > cytokinesis > endoplasmic reticulum (ER) reorganisation > ER body formation factor (NAIP)
Identifier: 13.4.5.4
Parent bin: Cell cycle organisation > cytokinesis > endoplasmic reticulum (ER) reorganisation
